Organism: Amphritea japonica ATCC BAA-1530. Proteins placed by automatic annotation (unreviewed entries).

Other members. Genes: efp (AMJAP_0450, A0A7R6SRA6)

Pathway: polypeptide chain elongation (protein biosynthesis) in Amphritea japonica ATCC BAA-1530.
